A KEGG organism pathway
Organism: Legionella cherrii (Prokaryotes > Bacteria > other Gammaproteobacteria > Legionella)
Genes are placed on KEGG's reference pathway by orthology. The organism may not use every step.

## Reactions
- 4-Hydroxy-2-oxopentanoate => Acetaldehyde + Pyruvate. Acetaldehyde + Pyruvate <=> 4-Hydroxy-2-oxopentanoate (R00750, EC 4.1.3.39). Catalysed by 4-hydroxy 2-oxovalerate aldolase: mhpE (NCTC11976_00245).
- 3-Oxoadipyl-CoA => Succinyl-CoA + Acetyl-CoA. Succinyl-CoA + Acetyl-CoA <=> CoA + 3-Oxoadipyl-CoA (R00829, EC 2.3.1.16). Catalysed by acetyl-CoA acyltransferase: fadA (NCTC11976_02018).
- 2-Carboxy-2,5-dihydro-5-oxofuran-2-acetate <=> 2-Oxo-2,3-dihydrofuran-5-acetate. 2-Carboxy-2,5-dihydro-5-oxofuran-2-acetate <=> 2-Oxo-2,3-dihydrofuran-5-acetate + CO2 (R03470, EC 4.1.1.44). Catalysed by 4-carboxymuconolactone decarboxylase: NCTC11976_01412.
- 3-Hydroxypimeloyl-CoA => 3-Oxopimeloyl-CoA. 3-Hydroxypimeloyl-CoA + NAD+ <=> 3-Oxopimeloyl-CoA + NADH + H+ (R05305, EC 1.1.1.35). Catalysed by 3-hydroxyacyl-CoA dehydrogenase / enoyl-CoA hydratase / 3-hydroxybutyryl-CoA epimerase: yfcX (NCTC11976_02136); 3-hydroxyacyl-CoA dehydrogenase: fadB_1 (NCTC11976_02016).
- 3-Oxopimeloyl-CoA => Glutaryl-CoA. 3-Oxopimeloyl-CoA + CoA <=> Glutaryl-CoA + Acetyl-CoA (R05586, EC 2.3.1.16). Catalysed by acetyl-CoA acyltransferase: fadA.
- Glutaryl-CoA => Crotonoyl-CoA. Glutaryl-CoA + Electron-transferring flavoprotein <=> Crotonoyl-CoA + Reduced electron-transferring flavoprotein + CO2 (R02488, EC 1.3.8.6). Catalysed by glutaryl-CoA dehydrogenase: gcdH (NCTC11976_01392).
- Crotonoyl-CoA => (S)-3-Hydroxybutanoyl-CoA. (S)-3-Hydroxybutanoyl-CoA <=> Crotonoyl-CoA + H2O (R03026, EC 4.2.1.17). Catalysed by 3-hydroxyacyl-CoA dehydrogenase / enoyl-CoA hydratase / 3-hydroxybutyryl-CoA epimerase: yfcX.
- Acetoacetyl-CoA => Acetyl-CoA. 2 Acetyl-CoA <=> CoA + Acetoacetyl-CoA (R00238, EC 2.3.1.16, 2.3.1.9). Catalysed by acetyl-CoA C-acetyltransferase: atoB (NCTC11976_01880), yfcY (NCTC11976_02135), fadI (NCTC11976_00618); acetyl-CoA acyltransferase: fadA.
- 2,3-Dihydroxybenzoate => Catechol. 2,3-Dihydroxybenzoate <=> Catechol + CO2 (R00821, EC 4.1.1.46). Catalysed by 2,3-dihydroxybenzoate decarboxylase: NCTC11976_01414.

Name of this pathway: Benzoate degradation - Legionella cherrii
KEGG pathway lcj00362
Class: Metabolism > Xenobiotics biodegradation and metabolism
